# Multi-process regulation > RAM (Regulation of Ace2 and Morphogenesis) signalling

Organism: Beta vulgaris
Source: MapMan bin assignment (PLAZA 5.0)

Multi-process regulation > RAM (Regulation of Ace2 and Morphogenesis) signalling > protein kinase component (NDR) (3):
EL10Ac2g03819, EL10Ac3g04994, EL10As5g23476

Multi-process regulation > RAM (Regulation of Ace2 and Morphogenesis) signalling > NDR-activator component (MOB1/2) (2):
EL10Ac5g11950 EL10Ac8g19072

Multi-process regulation > RAM (Regulation of Ace2 and Morphogenesis) signalling > protein kinase component (SIK1) (1):
EL10Ac6g15014

Multi-process regulation > RAM (Regulation of Ace2 and Morphogenesis) signalling > scaffold component (MO25) (3):
EL10Ac4g07631, EL10Ac4g09692, EL10Ac8g20216

Multi-process regulation > RAM (Regulation of Ace2 and Morphogenesis) signalling > scaffold component (FRY) (1):
EL10Ac6g14290

Identifier: 27.12
Parent bin: Multi-process regulation
Child terms with annotated genes: Multi-process regulation > RAM (Regulation of Ace2 and Morphogenesis) signalling > protein kinase component (NDR) (3); Multi-process regulation > RAM (Regulation of Ace2 and Morphogenesis) signalling > NDR-activator component (MOB1/2) (2); Multi-process regulation > RAM (Regulation of Ace2 and Morphogenesis) signalling > protein kinase component (SIK1) (1); Multi-process regulation > RAM (Regulation of Ace2 and Morphogenesis) signalling > scaffold component (MO25) (3); Multi-process regulation > RAM (Regulation of Ace2 and Morphogenesis) signalling > scaffold component (FRY) (1)
